Organism: Halalkalibacter wakoensis JCM 9140. Proteins placed by automatic annotation (unreviewed entries).

Member: dTDP-4-dehydrorhamnose 3,5-epimerase (EC 5.1.3.13). Genes: JCM9140_2319 (W4Q2U5)
  dTDP-4-dehydro-6-deoxy-alpha-D-glucose = dTDP-4-dehydro-beta-L-rhamnose [RHEA:16969]
Other members. Genes: JCM9140_2321 (W4Q2Q9)

Pathway: dTDP-L-rhamnose biosynthesis (carbohydrate biosynthesis) in Halalkalibacter wakoensis JCM 9140.
